Purine nucleoside salvage in Duncaniella freteri

Class: Purine metabolism. Proteins placed by automatic annotation (unreviewed entries).

Other members. Genes: EZ315_00875 (A0A4Z0V6I2)
